# Integrated stress response (ISR) signaling pathway - Cercocebus atys (sooty mangabey)
KEGG pathway caty04156
Organism: Cercocebus atys (sooty mangabey) (Eukaryotes > Animals > Mammals > Primates)
The steps and any description are KEGG's general ones. This genome's genes are matched to them by orthology.
Class: Cellular Processes > Cell growth and death

Genes:
EIF2S1 (105582856): eukaryotic translation initiation factor 2 subunit 1 [K03237]
EIF2S2 (105582289): translation initiation factor 2 subunit 2 [K03238]
EIF2B1 (105591011): translation initiation factor eIF-2B subunit alpha [K03239]
EIF2B5 (105573980): translation initiation factor eIF-2B subunit epsilon [K03240]
EIF2B3 (105594604): translation initiation factor eIF-2B subunit gamma [K03241]
EIF2S3 (105574615): translation initiation factor 2 subunit 3 [K03242]
105589209: translation initiation factor 2 subunit 3 [K03242]
EIF2B4 (105578459): translation initiation factor eIF-2B subunit delta [K03680]
EIF2B2 (105590862): translation initiation factor eIF-2B subunit beta [K03754]
HSPA9 (105599846): molecular chaperone DnaK [K04043]
HSPD1 (105580196): 60 kDa heat shock protein, mitochondrial [K04077; EC 5.6.1.7]
105581026: LOW QUALITY PROTEIN: 60 kDa heat shock protein, mitochondrial-like [K04077; EC 5.6.1.7]
HSP90AB1 (105591024): heat shock protein HSP 90-beta [K04079]
HSP90AA1 (105596717): heat shock protein HSP 90-alpha [K04079]
ATF4 (105572871): cyclic AMP-dependent transcription factor ATF-4 [K04374]
DDIT3 (105587252): DNA damage-inducible transcript 3 protein [K04452]
TNFRSF10A (105579211): tumor necrosis factor receptor superfamily member 10A [K04722]
TNFRSF10B (105579216): tumor necrosis factor receptor superfamily member 10B isoform X1 [K04722]
PPP1CC (105573406): serine/threonine-protein phosphatase PP1-gamma catalytic subunit [K06269; EC 3.1.3.16]
PPP1CA (105577361): serine/threonine-protein phosphatase PP1-alpha catalytic subunit [K06269; EC 3.1.3.16]
PPP1CB (105578430): serine/threonine-protein phosphatase PP1-beta catalytic subunit isoform X1 [K06269; EC 3.1.3.16]
MTOR (105580870): serine/threonine-protein kinase mTOR isoform X1 [K07203; EC 2.7.11.1]
RPTOR (105588623): regulatory-associated protein of mTOR isoform X1 [K07204]
CHAC1 (105574187): glutathione-specific gamma-glutamylcyclotransferase 1 [K07232; EC 4.3.2.7]
CHAC2 (105576380): putative glutathione-specific gamma-glutamylcyclotransferase 2 isoform X1 [K07232; EC 4.3.2.7]
MLST8 (105573457): target of rapamycin complex subunit LST8 [K08266]
DDIT4 (105597303): DNA damage-inducible transcript 4 protein [K08270]
GABARAPL2 (105571854): gamma-aminobutyric acid receptor-associated protein-like 2 isoform X1 [K08341]
GABARAP (105582643): gamma-aminobutyric acid receptor-associated protein [K08341]
GABARAPL1 (105587999): gamma-aminobutyric acid receptor-associated protein-like 1 isoform X1 [K08341]
LONP1 (105591837): lon protease homolog, mitochondrial [K08675; EC 3.4.21.53]
EIF2AK3 (105598836): eukaryotic translation initiation factor 2-alpha kinase 3 [K08860; EC 2.7.11.1]
ATF5 (105595314): activating transcription factor 5 [K09044]
HSPA5 (105576280): 78 kDa glucose-regulated protein [K09490; EC 5.6.1.10]
BBC3 (105595200): bcl-2-binding component 3 isoform X1 [K10132]
TELO2 (105574739): telomere length regulation protein [K11137]
PPP1R15A (105595261): protein phosphatase 1 regulatory subunit 15A [K14019]
trnM (26408634): tRNA Met [K14230]
AKT1S1 (105595312): proline-rich AKT1 substrate 1 [K16184]
EIF2AK1 (105584347): eukaryotic translation initiation factor 2-alpha kinase 1 isoform X1 [K16194; EC 2.7.11.1]
EIF2AK2 (105597175): interferon-induced, double-stranded RNA-activated protein kinase isoform X1 [K16195; EC 2.7.11.1]
EIF2AK4 (105574157): eukaryotic translation initiation factor 2-alpha kinase 4 isoform X1 [K16196; EC 2.7.11.1]
PPP1R15B (105576184): protein phosphatase 1 regulatory subunit 15B [K17558]
TRIB3 (105582209): tribbles homolog 3 [K19518]
GRB10 (105588285): growth factor receptor-bound protein 10 [K20064]
DEPTOR (105584553): DEP domain-containing mTOR-interacting protein [K20402]
TTI1 (105582369): TELO2-interacting protein 1 [K20403]
FGF21 (105595256): fibroblast growth factor 21 [K22429]
CHCHD2 (105571978): coiled-coil-helix-coiled-coil-helix domain-containing protein 2 [K22758]
105581003: coiled-coil-helix-coiled-coil-helix domain-containing protein 2 [K22758]
CHCHD10 (105599387): coiled-coil-helix-coiled-coil-helix domain-containing protein 10, mitochondrial [K22759]
OMA1 (105595976): metalloendopeptidase OMA1, mitochondrial [K23010; EC 3.4.24.-]
